One subsystem of EMBL GEMs Enterococcus sulfureus ATCC 49903, a genome-scale metabolic model of Enterococcus sulfureus ATCC 49903: 3 reactions and 3 genes.
The model file names no subsystems; reactions are grouped by the subsystem or pathway that their identifiers have in BiGG, VMH, KEGG or MetaCyc, so a group may be only a fragment of its pathway.

1. Malic enzyme (NAD), EC 1.1.1.39
   L-Malate + NAD+ -> CO2 + NADH + Pyruvate  (cytosol)
   Genes: WP_016185192.1

2. Inorganic diphosphatase, EC 3.6.1.1
   H2O + Diphosphate -> H+ + 2 Phosphate  (cytosol)
   Genes: WP_016185355.1 or WP_016186517.1

3. Inorganic triphosphatase, EC 3.6.1.25
   H2O + Inorganic triphosphate -> H+ + Phosphate + Diphosphate  (cytosol)

Genes: WP_016185192.1, WP_016185355.1, WP_016186517.1

Subsystem: Anaplerotic Reactions